MapMan bin: DNA damage response > DNA damage sensing and signalling > DNA double-strand break response kinase (ATM)
Species: Eucalyptus grandis
Database: MapMan bin assignment (PLAZA 5.0)
Identifier: 14.1.1
Parent bin: DNA damage response > DNA damage sensing and signalling

Genes assigned to this bin (1):
- LOC104426267 (serine/threonine-protein kinase ATM)
